Organism: Lachnellula hyalina. Proteins placed by automatic annotation (unreviewed entries).

Other members. Genes: ISU1 (LHYA1_G000640, A0A8H8RA93)

Pathway: iron-sulfur cluster biosynthesis (cofactor biosynthesis) in Lachnellula hyalina.
